Tricarboxylic acid cycle in Microbacter margulisiae

Class: Carbohydrate metabolism. Proteins placed by automatic annotation (unreviewed entries).

Sub-pathway: isocitrate from oxaloacetate
Step 1 of 2: citrate synthase (unknown stereospecificity) (EC 2.3.3.16); citrate (Si)-synthase (EC 2.3.3.1). Genes: FHX64_002217 (A0A7W5DSY4)
  oxaloacetate + acetyl-CoA + H2O = citrate + CoA + H(+) [RHEA:16845]
Step 2 of 2: aconitate hydratase (EC 4.2.1.3). Genes: FHX64_002219 (A0A7W5DS18)
  citrate = D-threo-isocitrate [RHEA:10336]
